Non-phosphorylated Entner-Doudoroff pathway in Paludisphaera borealis PX4

Genome GCF_001956985.1 (Planctomycetota); 10 of 11 orthologous groups present.

- Gdh, Glucose 1-dehydrogenase (COG1063; EC 1.1.1.47): BSF38_RS25115 (WP_076349806.1, 396 aa)
  (1) D-glucose + NADP(+) = D-glucono-1,5-lactone + NADPH + H(+). (2) D-glucose + NAD(+) = D-glucono-1,5-lactone + NADH + H(+)
- Gld, Glucose 1-dehydrogenase (COG2303; EC 1.1.5.9): BSF38_RS05745 (WP_076343855.1, 687 aa)
  a quinone + D-glucose = D-glucono-1,5-lactone + a quinol
- Gnl, Gluconolactonase (COG3386; EC 3.1.1.17): BSF38_RS08105 (WP_076344604.1, 306 aa), BSF38_RS18045 (WP_076347907.1, 309 aa), BSF38_RS21550 (WP_076349106.1, 673 aa), BSF38_RS24490 (WP_099092026.1, 344 aa), BSF38_RS26940 (WP_076350129.1, 550 aa)
  D-glucono-1,5-lactone + H2O = D-gluconate + H(+)
- GntK, Gluconate kinase (COG3265; EC 2.7.1.12): BSF38_RS08065 (WP_076344592.1, 161 aa)
  D-gluconate + ATP = 6-phospho-D-gluconate + ADP + H(+)
- GntF, Gluconate kinase (COG1070; EC 2.7.1.12): BSF38_RS08665 (WP_076344788.1, 513 aa), BSF38_RS16295 (WP_076347338.1, 501 aa)
  D-gluconate + ATP = 6-phospho-D-gluconate + ADP + H(+)
- Gad, Gluconate dehydratase (COG4948; EC 4.2.1.39): BSF38_RS03015 (WP_076343392.1, 392 aa), BSF38_RS05565 (WP_076343828.1, 450 aa), BSF38_RS05675 (WP_237170755.1, 380 aa), BSF38_RS06530 (WP_210405685.1, 381 aa), BSF38_RS09140 (WP_076350711.1, 413 aa), BSF38_RS10830 (WP_076345496.1, 370 aa), BSF38_RS19465 (WP_076348414.1, 377 aa)
  D-gluconate = 2-dehydro-3-deoxy-D-gluconate + H2O
- CutA, Glyceraldehyde dehydrogenase large chain (COG1529; EC 1.2.99.8): BSF38_RS04020 (WP_076343567.1, 714 aa), BSF38_RS09970 (WP_076345228.1, 741 aa), BSF38_RS16805 (WP_083713006.1, 743 aa), BSF38_RS19710 (WP_076348495.1, 910 aa)
  D-glyceraldehyde + A + H2O = (R)-glycerate + AH2 + H(+)
- CutB, Glyceraldehyde dehydrogenase medium chain (COG1319; EC 1.2.99.8): BSF38_RS04015 (WP_076343566.1, 328 aa), BSF38_RS09965 (WP_076345226.1, 327 aa), BSF38_RS19705 (WP_076348493.1, 274 aa)
  D-glyceraldehyde + A + H2O = (R)-glycerate + AH2 + H(+)
- CutC, Glyceraldehyde dehydrogenase small chain (COG2080; EC 1.2.99.8): BSF38_RS04025 (WP_076343568.1, 210 aa), BSF38_RS09960 (WP_076345224.1, 173 aa), BSF38_RS16800 (WP_076347507.1, 160 aa), BSF38_RS19710 (WP_076348495.1, 910 aa)
  D-glyceraldehyde + A + H2O = (R)-glycerate + AH2 + H(+)
- GarK, Glycerate 2-kinase (COG1929; EC 2.7.1.165): BSF38_RS24745 (WP_076349742.1, 387 aa)
  (R)-glycerate + ATP = (2R)-2-phosphoglycerate + ADP + H(+)
Not found in this genome: GckA (COG2379)
